MapMan bin: RNA biosynthesis > organelle machinery > RNA polymerase activities > plastid-encoded RNA polymerase (PEP) complex > core components > core component RpoC1
Species: Cucumis sativus
Database: MapMan bin assignment (MapMan store resource 536)
Identifier: 15.6.1.2.1.3
Parent bin: RNA biosynthesis > organelle machinery > RNA polymerase activities > plastid-encoded RNA polymerase (PEP) complex > core components

Genes assigned to this bin (1):
- yp_247590.2
